Organism: Allobosea caraganae. Proteins placed by automatic annotation (unreviewed entries).

Sub-pathway: heme O from protoheme
Step 1 of 1: heme o synthase (EC 2.5.1.141). Genes: ctaB (DWE98_15910, A0A370L468)
  heme b + (2E,6E)-farnesyl diphosphate + H2O = Fe(II)-heme o + diphosphate [RHEA:28070]

Pathway: heme O biosynthesis (porphyrin-containing compound metabolism) in Allobosea caraganae.
